Hexose metabolism in Sphaeramia orbicularis

Class: Carbohydrate metabolism. Proteins placed by automatic annotation (unreviewed entries).

Member: aldose 1-epimerase (EC 5.1.3.3). Genes: galm (A0A673AXB0)
  alpha-D-glucose = beta-D-glucose [RHEA:10264]
  alpha-D-galactose = beta-D-galactose [RHEA:28675]
Member: hexokinase (EC 2.7.1.1); glucokinase (EC 2.7.1.2). Genes: hk1 (A0A672Z8Y1), LOC115439025 (A0A672ZER9), LOC115418183 (A0A673AY00), LOC115433490 (A0A673BL76)
  D-glucose + ATP = D-glucose 6-phosphate + ADP + H(+) [RHEA:17825]
  a D-hexose + ATP = a D-hexose 6-phosphate + ADP + H(+) [RHEA:22740]
Member: hexokinase (EC 2.7.1.1); glucokinase (EC 2.7.1.2). Genes: hk1 (A0A672ZAG4), LOC115439025 (A0A672ZFR3), LOC115425484 (A0A673A042), LOC115418183 (A0A673B076)
  D-glucose + ATP = D-glucose 6-phosphate + ADP + H(+) [RHEA:17825]
  a D-hexose + ATP = a D-hexose 6-phosphate + ADP + H(+) [RHEA:22740]
  D-fructose + ATP = D-fructose 6-phosphate + ADP + H(+) [RHEA:16125]
Member: hexokinase (EC 2.7.1.1); glucokinase (EC 2.7.1.2). Genes: gck (A0A672ZHM8)
  D-glucose + ATP = D-glucose 6-phosphate + ADP + H(+) [RHEA:17825]
  a D-hexose + ATP = a D-hexose 6-phosphate + ADP + H(+) [RHEA:22740]
  D-fructose + ATP = D-fructose 6-phosphate + ADP + H(+) [RHEA:16125]
  D-mannose + ATP = D-mannose 6-phosphate + ADP + H(+) [RHEA:11028]
